# Porphyrin metabolism - Daphnia pulicaria
KEGG pathway dpz00860
Organism: Daphnia pulicaria (Eukaryotes > Animals > other Arthropods > Crustaceans)
Genes are placed on KEGG's reference pathway by orthology. The organism may not use every step.
Class: Metabolism > Metabolism of cofactors and vitamins

## Heme biosynthesis, animals and fungi, glycine => heme (module M00868, complete in this genome)
1) Glycine => 5-Aminolevulinate. Succinyl-CoA + Glycine <=> 5-Aminolevulinate + CoA + CO2 (R00830, EC 2.3.1.37). Catalysed by 5-aminolevulinate synthase: 124336987, 124336988.
2) 5-Aminolevulinate => Porphobilinogen. 2 5-Aminolevulinate <=> Porphobilinogen + 2 H2O (R00036, EC 4.2.1.24). Catalysed by porphobilinogen synthase: 124312595.
3) Porphobilinogen => Hydroxymethylbilane. 4 Porphobilinogen + H2O <=> Hydroxymethylbilane + 4 Ammonia (R00084, EC 2.5.1.61). Catalysed by hydroxymethylbilane synthase: l(3)02640 (124314173).
4) Hydroxymethylbilane => Uroporphyrinogen III. Hydroxymethylbilane <=> Uroporphyrinogen III + H2O (R03165, EC 4.2.1.75). Catalysed by uroporphyrinogen-III synthase: 124327283.
5) Uroporphyrinogen III => Coproporphyrinogen III. Uroporphyrinogen III <=> Coproporphyrinogen III + 4 CO2 (R03197, EC 4.1.1.37). Catalysed by uroporphyrinogen decarboxylase: Urod (124337522).
6) Coproporphyrinogen III => Protoporphyrinogen IX. Coproporphyrinogen III + Oxygen <=> Protoporphyrinogen IX + 2 CO2 + 2 H2O (R03220, EC 1.3.3.3). Catalysed by coproporphyrinogen III oxidase: Coprox (124342426).
7) Protoporphyrinogen IX => Protoporphyrin. Protoporphyrinogen IX + 3 Oxygen <=> Protoporphyrin + 3 Hydrogen peroxide (R03222, EC 1.3.3.4). Catalysed by protoporphyrinogen/coproporphyrinogen III oxidase: Ppox (124343664).
8) Protoporphyrin => Heme. Protoporphyrin + Fe2+ <=> Heme + 2 H+ (R00310, EC 4.98.1.1). Catalysed by protoporphyrin/coproporphyrin ferrochelatase: FeCH (124341133).

## Heme biosynthesis, bacteria, glutamyl-tRNA => coproporphyrin III => heme (module M00926, partly present)
1) L-Glutamyl-tRNA(Glu) => (S)-4-Amino-5-oxopentanoate. Reaction R04109. No gene is listed for this step.
2) (S)-4-Amino-5-oxopentanoate => 5-Aminolevulinate. Reaction R02272. No gene is listed for this step.
3) 5-Aminolevulinate => Porphobilinogen. Reaction R00036 (124312595), as in step 2 of module M00868.
4) Porphobilinogen => Hydroxymethylbilane. Reaction R00084 (l(3)02640), as in step 3 of module M00868.
5) Hydroxymethylbilane => Uroporphyrinogen III. Reaction R03165 (124327283), as in step 4 of module M00868.
6) Uroporphyrinogen III => Coproporphyrinogen III. Reaction R03197 (Urod), as in step 5 of module M00868.
7) Coproporphyrinogen III => Coproporphyrin III. Coproporphyrinogen III + 3 Oxygen <=> Coproporphyrin III + 3 Hydrogen peroxide (R04178, EC 1.3.3.15). Catalysed by protoporphyrinogen/coproporphyrinogen III oxidase: Ppox.
8) Coproporphyrin III => Fe-coproporphyrin III. Fe-coproporphyrin III + 2 H+ <=> Coproporphyrin III + Fe2+ (R11329, EC 4.99.1.9). Catalysed by protoporphyrin/coproporphyrin ferrochelatase: FeCH.
9) Fe-coproporphyrin III => Heme. Reaction R11522. No gene is listed for this step.

## Further reactions
- L-Glutamate => L-Glutamyl-tRNA(Glu). tRNA(Glu) + L-Glutamate + ATP <=> L-Glutamyl-tRNA(Glu) + Diphosphate + AMP (R05578, EC 6.1.1.17). Catalysed by glutamyl-tRNA synthetase: GluRS-m (124335931); bifunctional glutamyl/prolyl-tRNA synthetase: GluProRS (124343558).
- Cob(II)yrinate a,c diamide => Adenosyl cobyrinate a,c diamide. 2 ATP + 2 Cob(II)yrinate a,c diamide + [Reduced NADPH---hemoprotein reductase] <=> 2 Triphosphate + 2 Adenosyl cobyrinate a,c diamide + [Oxidized NADPH---hemoprotein reductase] (R12184, EC 2.5.1.17). Catalysed by cob(I)alamin adenosyltransferase: 124341140.
- Cob(I)yrinate a,c diamide => Adenosyl cobyrinate a,c diamide. Cob(I)yrinate a,c diamide + ATP <=> Adenosyl cobyrinate a,c diamide + Triphosphate (R05220, EC 2.5.1.17). Catalysed by cob(I)alamin adenosyltransferase: 124341140.
- Uroporphyrinogen I => Coproporphyrinogen I. Uroporphyrinogen I <=> Coproporphyrinogen I + 4 CO2 (R04972, EC 4.1.1.37). Catalysed by uroporphyrinogen decarboxylase: Urod.
- Heme <=> Biliverdin + Fe2+. Heme + 3 [Reduced NADPH---hemoprotein reductase] + 3 Oxygen <=> Biliverdin + CO + Fe2+ + 3 [Oxidized NADPH---hemoprotein reductase] + 3 H2O (R00311, EC 1.14.14.18). Catalysed by heme oxygenase 2: Ho (124313303).
- Fe2+ => Fe3+. Oxygen + 4 Fe2+ + 4 H+ <=> 4 Fe3+ + 2 H2O (R00078, EC 1.16.3.1). Catalysed by ferritin heavy chain: 124315633, 124317458, 124317609, 124317635, 124317651, 124318155, 124336499, 124336500, 124311070, 124311088, 124315608; frataxin: fh (124343472).
- Biliverdin => Bilirubin. Bilirubin + NAD+ <=> Biliverdin + NADH + H+ (R02391, EC 1.3.1.24). Catalysed by biliverdin reductase / flavin reductase: 124311410.
- Bilirubin beta-diglucuronide => D-Urobilinogen. Bilirubin beta-diglucuronide + 2 H2O + 3 Reduced acceptor <=> D-Urobilinogen + 2 D-Glucuronate + 3 Acceptor (R04979, EC 3.2.1.31). Catalysed by beta-glucuronidase: 124327506.
- Biliverdin => Bilirubin. Bilirubin + NADP+ <=> Biliverdin + NADPH + H+ (R02393, EC 1.3.1.24). Catalysed by biliverdin reductase / flavin reductase: 124311410.
- Heme => Cytochrome c. Cytochrome c <=> Apocytochrome c + Heme (R02480, EC 4.4.1.17). Catalysed by cytochrome c heme-lyase: Cchl (124312151).
- Heme => Heme O. Heme + H2O + trans,trans-Farnesyl diphosphate <=> Heme O + Diphosphate (R07411, EC 2.5.1.141). Catalysed by heme o synthase: Cox10 (124341162).
- Heme O => Heme A. Heme O + H2O + 2 Acceptor <=> Heme A + 2 Reduced acceptor (R07412, EC 1.17.99.9). Catalysed by heme a synthase: 124312197.
- Cob(I)alamin => Cobamide coenzyme. ATP + Cob(I)alamin <=> Triphosphate + Cobamide coenzyme (R01492, EC 2.5.1.17). Catalysed by cob(I)alamin adenosyltransferase: 124341140.
- Cobinamide => Adenosyl cobinamide. ATP + Cobinamide <=> Triphosphate + Adenosyl cobinamide (R07268, EC 2.5.1.17). Catalysed by cob(I)alamin adenosyltransferase: 124341140.

## Modules complete in this genome
- Heme biosynthesis, animals and fungi, glycine => heme (M00868)
